Organism: Methylobrevis pamukkalensis. Proteins placed by automatic annotation (unreviewed entries).

Sub-pathway: glutathione from L-cysteine and L-glutamate
Step 2 of 2: glutathione synthase (EC 6.3.2.3). Genes: gshB (A6302_04037, A0A1E3GX81)
  gamma-L-glutamyl-L-cysteine + glycine + ATP = glutathione + ADP + phosphate + H(+) [RHEA:13557]

Pathway: glutathione biosynthesis (sulfur metabolism) in Methylobrevis pamukkalensis.
